L-tryptophan biosynthesis in Vreelandella hamiltonii

Class: Amino-acid biosynthesis. Proteins placed by automatic annotation (unreviewed entries).

Sub-pathway: L-tryptophan from chorismate
Step 2 of 5: anthranilate phosphoribosyltransferase (EC 2.4.2.18). Genes: trpD (GCM10007157_15430, A0A8H9LZI5)
  N-(5-phospho-beta-D-ribosyl)anthranilate + diphosphate = 5-phospho-alpha-D-ribose 1-diphosphate + anthranilate [RHEA:11768]
Step 3 of 5: phosphoribosylanthranilate isomerase (EC 5.3.1.24). Genes: trpF (GCM10007157_18870, A0A8H9LT15)
  N-(5-phospho-beta-D-ribosyl)anthranilate = 1-(2-carboxyphenylamino)-1-deoxy-D-ribulose 5-phosphate [RHEA:21540]
Step 4 of 5: indole-3-glycerol-phosphate synthase (EC 4.1.1.48). Genes: trpC (GCM10007157_15440, A0A8H9LX53)
  1-(2-carboxyphenylamino)-1-deoxy-D-ribulose 5-phosphate + H(+) = (1S,2R)-1-C-(indol-3-yl)glycerol 3-phosphate + CO2 + H2O [RHEA:23476]
Step 5 of 5: tryptophan synthase (EC 4.2.1.20). Genes: trpB (GCM10007157_22390, A0A8H9I2Z6), trpA (GCM10007157_22400, A0A8H9I300), trpA (GCM10007157_18850, A0A8H9I3B2), trpB (GCM10007157_18860, A0A8H9I3R0)
  (1S,2R)-1-C-(indol-3-yl)glycerol 3-phosphate + L-serine = D-glyceraldehyde 3-phosphate + L-tryptophan + H2O [RHEA:10532]
